L-valine degradation in Microvirga tunisiensis

Class: Amino-acid degradation. Proteins placed by automatic annotation (unreviewed entries).

Member: 3-hydroxyisobutyrate dehydrogenase (EC 1.1.1.31). Genes: mmsB (FS320_05535, A0A5N7MEZ0)
  3-hydroxy-2-methylpropanoate + NAD(+) = 2-methyl-3-oxopropanoate + NADH + H(+) [RHEA:17681]
